MapMan bin: Cell wall organisation > cell wall proteins > hydroxyproline-rich glycoprotein activities > extensin activities > extensin glycosylation > extensin beta-1,2-arabinosyltransferase
Species: Marchantia polymorpha
Database: MapMan bin assignment (PLAZA 5.0)
Identifier: 21.4.1.3.3.2
Parent bin: Cell wall organisation > cell wall proteins > hydroxyproline-rich glycoprotein activities > extensin activities > extensin glycosylation

Genes assigned to this bin (1):
- Mapoly0050s0027
